Hunger and satiety
Organism: Canis familiaris. WikiPathways WP5445.
This pathway was inferred from Homo sapiens pathway WP5445.gpml (WP5445_r140918) with a 81.0% conversion rate.
Classified as: enterocyte; fat cell; ghrelin system pathway; stomach neuroendocrine cell; type L enteroendocrine cell; neuron; signaling pathway; melanocortin system pathway; ghrelin secreting cell

Effect of gut hormones on brain signaling that controls food intake.  Based on Figure 1 in https://www.ncbi.nlm.nih.gov/pmc/articles/PMC9959457/.

How the pathway is wired (the order is not curated; it follows the arrows of the diagram):
1. PYY -| (NPY, AGRP)
2. PYY stimulates POMC
3. (NPY, AGRP) -| MC4R
4. (NPY, AGRP) -| POMC
5. MC4R -> Homeostatic regulation of feeding
6. POMC stimulates MC4R
7. LEP -| (NPY, AGRP)
8. LEP stimulates POMC
9. LEP drives transcription or translation of LEP
10. GCG -| (NPY, AGRP)
11. GCG stimulates POMC
12. GCG drives transcription or translation of GLP-1
13. GLP-1 -| (NPY, AGRP)
14. GLP-1 stimulates POMC
15. GHRL stimulates (NPY, AGRP)
16. GHRL drives transcription or translation of Ghrelin
17. Ghrelin stimulates (NPY, AGRP)

Also drawn, without a connecting line: Q444192; Q164386; Satiety; Hunger; Q253246; Stomach; Adipose; Intestine

Members (8): LEP, MC4R, POMC, NPY, AGRP, GHRL, GCG, PYY

Linked pathways: GLP-1 secretion
Diagram labels: Hypothalamus; Paraventricular nucleus (PVN); Arcuate nucleus (ARC)
Notes on components:
- Q164386: Arcuate nucleus (ARC)
- Q444192: Arcuate nucleus (ARC)
- Q253246: Arcuate nucleus (ARC)
References:
- Roh, Eon et al. (2023) Hormonal Gut-Brain Signaling for the Treatment of Obesity International Journal of Molecular Sciences. PMID 36834794